Protein biosynthesis > organelle machinery > mitochondrial ribosome > large ribosomal subunit proteome > component mtRPL6
Ananas comosus, MapMan bin assignment (PLAZA 5.0)

Identifier: 17.7.1.1.7
Parent bin: Protein biosynthesis > organelle machinery > mitochondrial ribosome > large ribosomal subunit proteome

Genes assigned to this bin (2):
- Aco015892
- Aco002619
